MapMan bin: Photosynthesis > photophosphorylation > chlororespiration > NADH dehydrogenase-like (NDH) complex > assembly and maintenance > assembly factor (NDF5)
Species: Glycine max
Database: MapMan bin assignment (MapMan store resource 533)
Identifier: 1.1.8.1.6.7
Parent bin: Photosynthesis > photophosphorylation > chlororespiration > NADH dehydrogenase-like (NDH) complex > assembly and maintenance

Genes assigned to this bin (2):
- LOC100775728 (uncharacterized LOC100775728)
- glyma.02g071800
